Reactions with no subsystem in Schizocladia ischiensis (part 8 of 12)
Subsystem of phaeogem Schizocladia ischiensis, a genome-scale metabolic model of Schizocladia ischiensis. It holds 1153 reactions and 3565 genes.

631. O-GlcNAc transferase (RXN-11890)
   UDP-N-acetyl-α-D-glucosamine + a [protein]-L-threonine → UDP + an N-acetyl-β-D-glucosaminyl-L-threonine-[protein] + H+  (cytosol)
   Genes: (S_ischiensis_contig67_17622_1) or (S_ischiensis_contig68_17686_1) or (S_ischiensis_contig1_463_1) or (S_ischiensis_contig60_16782_1) or (S_ischiensis_contig70_18468_1 and S_ischiensis_contig70_18467_1) or (S_ischiensis_contig1_462_1 and S_ischiensis_contig1_463_1) or (S_ischiensis_contig46_13518_1) or (S_ischiensis_contig24_7531_1) or (S_ischiensis_contig66_17492_1) or (S_ischiensis_contig32_10147_1) or (S_ischiensis_contig63_17200_1) or (S_ischiensis_contig65_17338_1) or (S_ischiensis_contig4_11927_1) or (S_ischiensis_contig19_4978_1) or (S_ischiensis_contig46_13516_1 and S_ischiensis_contig46_13518_1) or (S_ischiensis_contig11_2119_1) or (S_ischiensis_contig46_13515_1)

632. (2Z,6E)-farnesyl-diphosphate:isopentenyl-diphosphate cistransferase (adding 9&ndash,11 isopentenyl units) (RXN-11962)
   (2Z,6E)-farnesyl diphosphate + 3-methylbut-3-en-1-yl diphosphate → diphosphate + a mono-trans, poly-cis-polyisoprenyl diphosphate  (cytosol)
   Genes: S_ischiensis_contig9_20763_1

633. ATP:[protein]-N6-D-ribulosyl-L-lysine 3-phosphotransferase (RXN-12003)
   a [protein]-N6-D-ribulosyl-L-lysine + ATP ⇌ a [protein]-N6-(3-O-phospho-D-ribulosyl)-L-lysine + ADP + H+  (cytosol)
   Genes: S_ischiensis_contig69_17885_1

634. ADP-ribose 2,3-cyclic phosphodiesterase (RXN-12057)
   adenosine 2',3'-cyclic monophosphate + H2O → H+ + adenosine 2'-monophosphate  (cytosol)
   Genes: S_ischiensis_contig54_15185_1

635. RXN-12058
   guanosine 2',3'-cyclic monophosphate + H2O → H+ + guanosine 2'-monophosphate  (cytosol)
   Genes: S_ischiensis_contig54_15185_1

636. RXN-12059
   cytidine 2',3'-cyclic monophosphate + H2O → H+ + cytidine 2'-monophosphate  (cytosol)
   Genes: S_ischiensis_contig54_15185_1

637. RXN-12060
   uridine 2'3'-cyclic monophosphate + H2O → H+ + uridine 2'-monophosphate  (cytosol)
   Genes: S_ischiensis_contig54_15185_1

638. alpha-galactosidase (RXN-12088)
   an α-D-galactoside + H2O → α-D-galactopyranose + a non galactosylated galactose acceptor  (cytosol)
   Genes: (S_ischiensis_contig49_13919_1) or (S_ischiensis_contig18_4720_1) or (S_ischiensis_contig36_11172_1) or (S_ischiensis_contig18_4720_1 and S_ischiensis_contig49_13919_1) or (S_ischiensis_contig36_11171_1 and S_ischiensis_contig36_11172_1)

639. N1-Acetylspermidine:oxygen oxidoreductase (deaminating) (RXN-12090)
   N1-acetylspermine + dioxygen + H2O → spermidine + 3-acetamidopropanal + hydrogen peroxide  (cytosol)
   Genes: (S_ischiensis_contig46_13500_1) or (S_ischiensis_contig16_3988_1)

640. N-acetylphosphatidylethanolamine phosphatidohydrolase (RXN-12116)
   an N-acylphosphatidylethanolamine + H2O → an N-acylethanolamine + a phosphatidate + H+  (cytosol)
   Genes: S_ischiensis_contig19_5039_1

641. UDP-glucose:sterol 3-O-beta-D-glucosyltransferase (RXN-12125)
   UDP-α-D-glucose + brassicasterol → UDP + brassicasterol 3-O-β-D-glucoside + H+  (cytosol)
   Genes: (S_ischiensis_contig50_14607_1) or (S_ischiensis_contig45_13217_1)

642. UDP-glucose:sterol 3-O-beta-D-glucosyltransferase (RXN-12126)
   UDP-α-D-glucose + stigmasterol → UDP + stigmasterol 3-O-β-D-glucoside + H+  (cytosol)
   Genes: (S_ischiensis_contig50_14607_1) or (S_ischiensis_contig45_13217_1)

643. UDP-glucose:sterol 3-O-beta-D-glucosyltransferase (RXN-12127)
   UDP-α-D-glucose + cholesterol → UDP + cholesteryl-β-D-glucoside + H+  (cytosol)
   Genes: (S_ischiensis_contig50_14607_1) or (S_ischiensis_contig45_13217_1)

644. UDP-glucose:sterol 3-O-beta-D-glucosyltransferase (RXN-12128)
   UDP-α-D-glucose + sitosterol → UDP + β-sitosterol 3-O-β-D-glucoside + H+  (cytosol)
   Genes: (S_ischiensis_contig50_14607_1) or (S_ischiensis_contig45_13217_1)

645. RXN-12201
   a maltodextrin + ATP + H2O ⇌ a 6-phosphogluco-maltodextrin + AMP + phosphate  (cytosol)
   Genes: (S_ischiensis_contig77_19049_1) or (S_ischiensis_contig12_2556_1) or (S_ischiensis_contig9_20646_1)

646. (3S)-2,3-epoxy-2,3-dihydrosqualene mutase [cyclizing, (17Z)-protosta-17(20),24-dien-3beta-ol-forming] (RXN-12329)
   (3S)-2,3-epoxy-2,3-dihydrosqualene → (17Z)-protosta-17(20),24-dien-3β-ol  (cytosol)
   Genes: S_ischiensis_contig8_19529_1

647. ferredoxin-NAD+ reductase (RXN-12365)
   a reduced 2[4Fe-4s] ferredoxin + H+ + NAD+ ⇌ an oxidized 2[4Fe-4s] ferredoxin + NADH  (cytosol)
   Genes: (S_ischiensis_contig23_7026_1) or (S_ischiensis_contig3_9143_1)

648. S-adenosyl-L-methionine:tRNA (guanine26-N2)-dimethyltransferase (RXN-12377)
   2 S-adenosyl-L-methionine + a guanine26 in tRNA → an N2dimethylguanine26 in tRNA + 2 S-adenosyl-L-homocysteine + 2 H+  (cytosol)
   Genes: (S_ischiensis_contig10_1301_1) or (S_ischiensis_contig54_15194_1) or (S_ischiensis_contig33_10480_1) or (S_ischiensis_contig54_15194_1 and S_ischiensis_contig10_1301_1) or (S_ischiensis_contig18_4897_1)

649. S-adenosyl-L-methionine:tRNA (guanine26-N2/guanine27-N2)-dimethyltransferase (RXN-12378)
   S-adenosyl-L-methionine + a guanine26/guanine27 in tRNA → an N2-methylguanine26/guanine27 in tRNA + S-adenosyl-L-homocysteine + H+  (cytosol)
   Genes: (S_ischiensis_contig10_1301_1) or (S_ischiensis_contig33_10480_1) or (S_ischiensis_contig54_15194_1) or (S_ischiensis_contig18_4897_1)

650. S-adenosyl-L-methionine:tRNA (guanine26-N2/guanine27-N2)-dimethyltransferase (RXN-12379)
   S-adenosyl-L-methionine + an N2-methylguanine26/guanine27 in tRNA → an N2 dimethylguanine26/guanine27 in tRNA + S-adenosyl-L-homocysteine + H+  (cytosol)
   Genes: (S_ischiensis_contig10_1301_1) or (S_ischiensis_contig33_10480_1) or (S_ischiensis_contig54_15194_1) or (S_ischiensis_contig18_4897_1)

651. S-adenosyl-L-methionine:tRNA (guanine26-N2/guanine27-N2)-dimethyltransferase (RXN-12380)
   S-adenosyl-L-methionine + an N2 dimethylguanine26/guanine27 in tRNA → an N2-dimethylguanine26/N2-methylguanine27 + S-adenosyl-L-homocysteine + H+  (cytosol)
   Genes: (S_ischiensis_contig10_1301_1) or (S_ischiensis_contig33_10480_1) or (S_ischiensis_contig54_15194_1) or (S_ischiensis_contig18_4897_1)

652. S-adenosyl-L-methionine:tRNA (guanine26-N2/guanine27-N2)-dimethyltransferase (RXN-12381)
   S-adenosyl-L-methionine + an N2-dimethylguanine26/N2-methylguanine27 → an N2-dimethylguanine26/N2-dimethylguanine27 + S-adenosyl-L-homocysteine + H+  (cytosol)
   Genes: (S_ischiensis_contig10_1301_1) or (S_ischiensis_contig33_10480_1) or (S_ischiensis_contig54_15194_1) or (S_ischiensis_contig18_4897_1)

653. S-adenosyl-L-methionine:tRNA (guanine26-N2/guanine27-N2)-dimethyltransferase (RXN-12382)
   4 S-adenosyl-L-methionine + a guanine26/guanine27 in tRNA → an N2-dimethylguanine26/N2-dimethylguanine27 + 4 S-adenosyl-L-homocysteine + 4 H+  (cytosol)
   Genes: (S_ischiensis_contig10_1301_1) or (S_ischiensis_contig33_10480_1) or (S_ischiensis_contig54_15194_1) or (S_ischiensis_contig18_4897_1)

654. MJ0883 (gene name) (RXN-12458)
   S-adenosyl-L-methionine + a guanine37 in tRNA → an N1-methylguanine37 in tRNA + S-adenosyl-L-homocysteine + H+  (cytosol)
   Genes: S_ischiensis_contig6_16248_1

655. S-adenosyl-L-methionine:tRNA (guanine9-N1)-methyltransferase (RXN-12459)
   S-adenosyl-L-methionine + a guanine9 in tRNA → an N1-methylguanine9 in tRNA + S-adenosyl-L-homocysteine + H+  (cytosol)
   Genes: S_ischiensis_contig33_10348_1

656. 16S rRNA (cytidine1409-2'-O)-methyltransferase (RXN-12462)
   S-adenosyl-L-methionine + a cytidine1409 in 16S rRNA → H+ + S-adenosyl-L-homocysteine + a 2'-O-methylcytidine1409 in 16S rRNA  (cytosol)
   Genes: S_ischiensis_contig15_3533_1

657. 23S rRNA (cytidine1920-2'-O)-methyltransferase (RXN-12463)
   S-adenosyl-L-methionine + a cytidine1920 in 23S rRNA → a 2'-O-methylcytidine1920 in 23S rRNA + S-adenosyl-L-homocysteine + H+  (cytosol)
   Genes: S_ischiensis_contig15_3533_1

658. AqTrmI (RXN-12469)
   2 S-adenosyl-L-methionine + an adenine57/adenine58 in tRNA → 2 S-adenosyl-L-homocysteine + N1-methyladenine57/N1-methyladenine58 in tRNA + 2 H+  (cytosol)
   Genes: (S_ischiensis_contig9_20679_1) or (S_ischiensis_contig79_19149_1) or (S_ischiensis_contig16_3964_1) or (S_ischiensis_contig42_12757_1)

659. S-adenosyl-L-methionine:tRNA (adenine22-N1)-methyltransferase (RXN-12472)
   S-adenosyl-L-methionine + an adenine22 in tRNA → N1-methyladenine22 in tRNA + S-adenosyl-L-homocysteine + H+  (cytosol)
   Genes: S_ischiensis_contig31_9942_1

660. GDP-D-glucose phosphorylase (RXN-12486)
   GDP-α-D-glucose + phosphate ⇌ α-D-glucopyranose 1-phosphate + GDP + H+  (cytosol)
   Genes: (S_ischiensis_contig61_16936_1 and S_ischiensis_contig68_17679_1) or (S_ischiensis_contig61_16937_1)

661. L-Tyrosine:oxygen oxidoreductase (deaminating) (RXN-12487)
   L-tyrosine + H2O + dioxygen → 3-(4-hydroxyphenyl)pyruvate + ammonium + hydrogen peroxide  (cytosol)
   Genes: (S_ischiensis_contig2_5658_1) or (S_ischiensis_contig9_20387_1)

662. CrtL-e (RXN-12495)
   a carotenoid ψ-end group → a carotenoid ε-end group  (cytosol)
   Genes: S_ischiensis_contig37_11410_1

663. CrtL (RXN-12496)
   a carotenoid ψ-end group → a carotenoid β-end group  (cytosol)
   Genes: S_ischiensis_contig37_11410_1

664. tRNA pseudouridine synthase (RXN-12497)
   mitochondrial tRNA uridine 27/28 → mitochondrial tRNA pseudouridine 27/28  (cytosol)
   Genes: (S_ischiensis_contig4_11969_1) or (S_ischiensis_contig16_4173_1 and S_ischiensis_contig16_4172_1) or (S_ischiensis_contig28_8500_1) or (S_ischiensis_contig16_4172_1)

665. tRNA pseudouridine synthase (RXN-12499)
   a uridine31 in tRNA → a pseudouridine31 in tRNA  (cytosol)
   Genes: (S_ischiensis_contig16_4172_1) or (S_ischiensis_contig28_8500_1) or (S_ischiensis_contig4_11969_1) or (S_ischiensis_contig16_4173_1 and S_ischiensis_contig16_4172_1)

666. Thg1 (ambiguous) (RXN-12502)
   5'-phospho-ribonucleotide-[tRNAHis] + ATP + GTP + H2O → 5'-phospho-guanosine-ribonucleotide-[tRNAHis] + AMP + 2 diphosphate + H+  (cytosol)
   Genes: S_ischiensis_contig2_5795_1

667. Palmitoyl-CoA:retinol O-acyltransferase (RXN-12547)
   palmitoyl-CoA + all-trans-retinol → all-trans-retinyl palmitate + CoA  (cytosol)
   Genes: (S_ischiensis_contig22_6723_1) or (S_ischiensis_contig9_20525_1)

668. xanthine oxidase (superoxide-forming) (RXN-12615)
   an organic molecule + H2O + 2 dioxygen → an alcohol + 2 superoxide + 2 H+  (cytosol)
   Genes: S_ischiensis_contig2_5612_1

669. RXN-12645
   3-dehydrosphinganine + NADPH + H+ → L-threo-sphinganine + NADP+  (cytosol)
   Genes: (S_ischiensis_contig1_6_1) or (S_ischiensis_contig8_19696_1) or (S_ischiensis_contig1_77_1 and S_ischiensis_contig30_9761_1)

670. CYP88D6 (RXN-12680)
   β-amyrin + 2 dioxygen + 2 a reduced [NADPH-hemoprotein reductase] → 11-oxo-β-amyrin + 3 H2O + 2 an oxidized [NADPH-hemoprotein reductase]  (cytosol)
   Genes: (S_ischiensis_contig59_16153_1) or (S_ischiensis_contig59_16154_1)

671. RXN-13506
   3 dioxygen + 11-oxo-β-amyrin + 3 a reduced [NADPH-hemoprotein reductase] → glycyrrhetinate + 3 an oxidized [NADPH-hemoprotein reductase] + 4 H2O + H+  (cytosol)
   Genes: (S_ischiensis_contig27_8222_1) or (S_ischiensis_contig1_865_1 and S_ischiensis_contig8_19753_1)

672. tRNA pseudouridine synthase (RXN-12727)
   a uridine38/39 in tRNA → a pseudouridine38/39 in tRNA  (cytosol)
   Genes: (S_ischiensis_contig28_8500_1) or (S_ischiensis_contig5_14217_1) or (S_ischiensis_contig16_4173_1 and S_ischiensis_contig16_4172_1) or (S_ischiensis_contig16_4172_1) or (S_ischiensis_contig4_11969_1)

673. m7GpppN-mRNA hydrolase (RXN-12817)
   a 5'-(N7-methyl 5'-triphosphoguanosine)-(ribonucleotide)-[mRNA] + H2O → N7-methylguanosine 5'-diphosphate + a 5'-phosphopurine-[mRNA] + 2 H+  (cytosol)
   Genes: (S_ischiensis_contig14_3411_1) or (S_ischiensis_contig56_15552_1) or (S_ischiensis_contig14_3411_1 and S_ischiensis_contig14_3412_1) or (S_ischiensis_contig9_20792_1) or (S_ischiensis_contig14_3412_1)

674. m7GpppX diphosphatase (RXN-12826)
   a 5'-(N7-methyl 5'-triphosphoguanosine)-(ribonucleotide)-[mRNA] + H2O → N7-methylguanosine 5'-phosphate + a diphospho-5'-ribonucleotide-[mRNA] + 2 H+  (cytosol)
   Genes: (S_ischiensis_contig42_12807_1) or (S_ischiensis_contig101_1706_1)

675. 3-isopropylmalate dehydrogenase (RXN-13158)
   NAD+ + (2R,3S)-3-isopropylmalate → 4-methyl-2-oxopentanoate + CO2 + NADH  (cytosol)
   Genes: S_ischiensis_contig15_3541_1

676. 4-methyl-2-oxopentanoate dehydrogenase (lipoamide) (KETOISOCAPROATE-RXN)
   4-methyl-2-oxopentanoate + a [BCAA dehydrogenase E2 protein] N6-lipoyl-L-lysine + H+ → a [apo BCAA dehydrogenase E2 protein] N6-S-[3-methylbutanoyl]dihydrolipoyl-L-lysine + CO2  (cytosol)
   Genes: (S_ischiensis_contig31_10061_1) or (S_ischiensis_contig21_6410_1) or (S_ischiensis_contig19_4933_1)

677. dihydrolipoyllysine-residue (3-methylbutanoyl)transferase (ISOVALERYLCOA-DHLIPOAMIDE-RXN)
   3-methylbutanoyl-CoA + an [apo BCAA dehydrogenase E2 protein] N6-dihydrolipoyl-L-lysine ⇌ a [apo BCAA dehydrogenase E2 protein] N6-S-[3-methylbutanoyl]dihydrolipoyl-L-lysine + CoA  (cytosol)
   Genes: S_ischiensis_contig21_6411_1

678. RXN-17525
   4-methyl-2-oxopentanoate + NADPH + H+ → (R)-2-hydroxy-4-methylpentanoate + NADP+  (cytosol)
   Genes: S_ischiensis_contig38_11572_1

679. Sulfur:oxygen oxidoreductase (RXN-13161)
   S-sulfanylglutathione + dioxygen + H2O → glutathione + sulfite + 2 H+  (cytosol)
   Genes: S_ischiensis_contig49_13954_1

680. 3-isopropylmalate dehydratase (RXN-13163)
   (2R,3S)-3-isopropylmalate ⇌ (2S)-2-isopropylmalate  (cytosol)
   Genes: (S_ischiensis_contig1_323_1) or (S_ischiensis_contig61_16979_1) or (S_ischiensis_contig34_10697_1)

681. ent-kaurenoic acid oxidase (RXN-13189)
   3 a reduced [NADPH-hemoprotein reductase] + ent-kaur-16-en-19-oate + 3 dioxygen → gibberellin A12 + 4 H2O + 3 an oxidized [NADPH-hemoprotein reductase] + H+  (cytosol)
   Genes: (S_ischiensis_contig59_16153_1) or (S_ischiensis_contig59_16154_1)

682. RXN-13191
   magnesium-protoporphyrin IX 13-monomethyl ester + 3 NADPH + 2 H+ + 3 dioxygen → 3,8-divinyl protochlorophyllide a + 3 NADP+ + 5 H2O  (cytosol)
   Genes: (S_ischiensis_contig38_11641_1) or (S_ischiensis_contig10_1434_1)

683. RXN1F-72
   3,8-divinyl protochlorophyllide a + NADPH + H+ → protochlorophyllide a + NADP+  (cytosol)
   Genes: S_ischiensis_contig43_12992_1

684. ATP-dependent ferredoxin:protochlorophyllide-a 7,8-oxidoreductase (RXN-11902)
   protochlorophyllide a + 2 a reduced ferredoxin [iron-sulfur] cluster + 2 ATP + 2 H2O → chlorophyllide a + 2 an oxidized ferredoxin [iron-sulfur] cluster + 2 ADP + 2 phosphate  (cytosol)
   Genes: S_ischiensis_contig110_2400_1

685. RXN-13398
   chlorophyllide a + 2 dioxygen + 2 NADPH + 2 H+ → chlorophyllide b + 2 NADP+ + 3 H2O  (cytosol)
   Genes: (S_ischiensis_contig36_11148_1) or (S_ischiensis_contig53_15159_1) or (S_ischiensis_contig54_15294_1)

686. RXN-7673
   chlorophyllide b + geranylgeranyl diphosphate + 2 H+ ⇌ geranylgeranyl chlorophyll b + diphosphate  (cytosol)
   Genes: S_ischiensis_contig10_1513_1

687. NADPH-protochlorophyllide oxidoreductase (RXN1F-10)
   protochlorophyllide a + NADPH + H+ + hν → chlorophyllide a + NADP+  (cytosol)
   Genes: (S_ischiensis_contig14_3420_1) or (S_ischiensis_contig41_12480_1) or (S_ischiensis_contig29_8735_1)

688. 7-ketocholesterol synthase (RXN-13220)
   7-dehydrocholesterol + a reduced [NADPH-hemoprotein reductase] + dioxygen → 7-ketocholesterol + an oxidized [NADPH-hemoprotein reductase] + H2O  (cytosol)
   Genes: S_ischiensis_contig39_11699_1

689. L-threo-7,8-dihydrobiopterin:NADP+ oxidoreductase (RXN-13222)
   sepiapterin + NADPH + H+ → L-threo-7,8-dihydrobiopterin + NADP+  (cytosol)
   Genes: S_ischiensis_contig1_707_1

690. RXN-13225
   3 S-adenosyl-L-methionine + an N-terminal-(A/S)PK-[protein] → 3 S-adenosyl-L-homocysteine + an N terminal N,N,N-trimethyl-(A/S)PK-[protein] + 3 H+  (cytosol)
   Genes: S_ischiensis_contig29_8698_1

691. RXN-13226
   2 S-adenosyl-L-methionine + an N-terminal-PPK-[protein] → 2 H+ + 2 S-adenosyl-L-homocysteine + an N terminal N,N-dimethyl-PPK-[protein]  (cytosol)
   Genes: S_ischiensis_contig29_8698_1

692. acyl-[acyl-carrier-protein] synthetase (n-C14:0) (RXN-13266)
   tetradecanoate + a soluble [acyl-carrier protein] + ATP → a myristoyl-[acp] + AMP + diphosphate  (cytosol)
   Genes: S_ischiensis_contig22_6850_1

693. PGP phosphatase (RXN-13313)
   phosphatidylglycerolphosphate (1-oleoyl, 2-palmitoyl) + H2O → 1-oleoyl-2-palmitoyl-phosphatidylglycerol + phosphate  (cytosol)
   Genes: (S_ischiensis_contig7_18200_1) or (S_ischiensis_contig42_12806_1) or (S_ischiensis_contig63_17169_1)

694. 15-cis-phytoene synthase (RXN-13323)
   2 geranylgeranyl diphosphate → 15-cis-phytoene + 2 diphosphate  (cytosol)
   Genes: (S_ischiensis_contig12_2699_1) or (S_ischiensis_contig5_14098_1) or (S_ischiensis_contig10_1488_1)

695. 15-cis-phytoene desaturase (RXN-11355)
   15-cis-phytoene + 2 a plastoquinone → 9,15,9'-tri-cis-ζ-carotene + 2 a plastoquinol  (cytosol)
   Genes: (S_ischiensis_contig30_9660_1) or (S_ischiensis_contig22_6834_1) or (S_ischiensis_contig51_14770_1)

696. RXN-13329
   H+ + 2-iminoacetate + H2O → glyoxylate + ammonium  (cytosol)

697. RXN-13334
   a 1-phosphatidyl-1D-myo-inositol 4-phosphate + H2O → a 1,2-diacyl-sn-glycerol + D-myo-inositol (1,4)-bisphosphate + H+  (cytosol)
   Genes: (S_ischiensis_contig94_21008_1) or (S_ischiensis_contig33_10386_1) or (S_ischiensis_contig1_707_1)

698. S-Adenosyl-L-methionine:uroporphyrin-III C-methyltransferase (RXN-13403)
   uroporphyrinogen-III + 2 S-adenosyl-L-methionine → 2 S-adenosyl-L-homocysteine + precorrin-2 + H+  (cytosol)
   Genes: (S_ischiensis_contig21_6299_1 and S_ischiensis_contig25_7676_1) or (S_ischiensis_contig25_7676_1) or (S_ischiensis_contig21_6299_1) or (S_ischiensis_contig21_6298_1)

699. RXN-13405
   2 S-adenosyl-L-methionine + sarcosine → 2 S-adenosyl-L-homocysteine + glycine betaine + 2 H+  (cytosol)
   Genes: (S_ischiensis_contig36_11146_1) or (S_ischiensis_contig5_14127_1) or (S_ischiensis_contig1_264_1)

700. eicosapentaenoyl-CoA hydrolase (RXN-13430)
   (5Z,8Z,11Z,14Z,17Z)-icosapentaenoyl-CoA + H2O → (5Z,8Z,11Z,14Z,17Z)-icosapentaenoate + CoA + H+  (cytosol)
   Genes: (S_ischiensis_contig69_17842_1) or (S_ischiensis_contig40_12403_1 and S_ischiensis_contig40_12400_1)

701. rxn11717 (RXN-13435)
   dihomo γ-linolenoyl-CoA + H2O → di-homo-γ-linolenate + CoA + H+  (cytosol)
   Genes: (S_ischiensis_contig40_12403_1 and S_ischiensis_contig40_12400_1) or (S_ischiensis_contig69_17842_1)

702. RXN-13507
   lupeol + 3 a reduced [NADPH-hemoprotein reductase] + 3 dioxygen → betulinate + 3 an oxidized [NADPH-hemoprotein reductase] + 4 H2O + H+  (cytosol)
   Genes: (S_ischiensis_contig59_16153_1) or (S_ischiensis_contig59_16154_1)

703. RXN-13508
   α-amyrin + 3 a reduced [NADPH-hemoprotein reductase] + 3 dioxygen → ursolate + 3 an oxidized [NADPH-hemoprotein reductase] + 4 H2O + H+  (cytosol)
   Genes: (S_ischiensis_contig59_16153_1) or (S_ischiensis_contig59_16154_1)

704. RXN-13588
   3 S-adenosyl-L-methionine + [fructose-bisphosphate aldolase]-lysine → 3 S-adenosyl-L-homocysteine + a [fructose-bisphosphate aldolase]-N6,N6,N6-trimethyl-L-lysine + 3 H+  (cytosol)
   Genes: (S_ischiensis_contig16_4152_1) or (S_ischiensis_contig20_6122_1) or (S_ischiensis_contig56_15488_1)

705. mycophenolic acid O-acyl-glucuronide-ester hydrolase (RXN-13605)
   mycophenolic acid O-acyl-glucuronide + H2O → mycophenolate + D-glucopyranuronate + H+  (cytosol)
   Genes: S_ischiensis_contig6_16748_1

706. (5R)-5-phosphonooxy-L-lysine phosphate-lyase (deaminating; (S)-2-amino-6-oxohexanoate-forming) (RXN-13609)
   (5R)-5-phosphooxy-L-lysine + H2O ⇌ (S)-2-amino-6-oxohexanoate + ammonium + phosphate  (cytosol)
   Genes: S_ischiensis_contig22_6813_1

707. amygdalin hydrolase (RXN-13610)
   (R)-amygdalin + H2O → (R)-mandelonitrile + gentiobiose  (cytosol)
   Genes: S_ischiensis_contig1_572_1

708. RXN-17966
   (R)-mandelonitrile + dioxygen → benzoyl cyanide + hydrogen peroxide  (cytosol)
   Genes: S_ischiensis_contig70_18419_1

709. RXN-13684
   a mercapturate + H2O → an L-cysteine-S-conjugate + acetate  (cytosol)
   Genes: (S_ischiensis_contig42_12897_1 and S_ischiensis_contig68_17660_1) or (S_ischiensis_contig13_3156_1)

710. RXN-13685
   2 an oxidized adrenodoxin + NADPH → 2 a reduced adrenodoxin + NADP+ + H+  (cytosol)
   Genes: (S_ischiensis_contig3_9143_1) or (S_ischiensis_contig34_10574_1) or (S_ischiensis_contig6_16284_1)

711. L-gulonolactone oxidase (RXN-13689)
   L-gulono-1,4-lactone + dioxygen → L-ascorbate + hydrogen peroxide + H+  (cytosol)
   Genes: S_ischiensis_contig5_14176_1

712. violaxanthin de-epoxidase (RXN-13185)
   violaxanthin + 2 L-ascorbate → zeaxanthin + 2 dehydroascorbate + 2 H2O  (cytosol)
   Genes: (S_ischiensis_contig80_19831_1) or (S_ischiensis_contig6_16485_1 and S_ischiensis_contig17_4235_1) or (S_ischiensis_contig17_4235_1) or (S_ischiensis_contig63_17136_1) or (S_ischiensis_contig6_16485_1)

713. zeaxanthin epoxidase (RXN-13193)
   zeaxanthin + 4 a reduced ferredoxin [iron-sulfur] cluster + 4 H+ + 2 dioxygen → violaxanthin + 4 an oxidized ferredoxin [iron-sulfur] cluster + 2 H2O  (cytosol)
   Genes: S_ischiensis_contig19_5129_1

714. Fe(III):ascorbate oxidorectuctase (electron-translocating) (RXN-15598)
   L-ascorbate [cytosol] + Fe3+ [extracellular] → monodehydroascorbate radical [cytosol] + Fe2+ [extracellular]
   Genes: (S_ischiensis_contig46_13545_1) or (S_ischiensis_contig24_7375_1)

715. (S)-piperazine-2-carboxamide amidohydrolase (RXN-13714)
   (S)-piperazine-2-carboxamide + H2O → (S)-piperazine-2-carboxylate + ammonium  (cytosol)
   Genes: S_ischiensis_contig3_9363_1

716. 3-Hydroxy-2-methylpropanoyl-CoA hydrolase (RXN-13721)
   3-hydroxy-isobutanoyl-CoA + H2O → CoA + 3-hydroxy-isobutanoate + H+  (cytosol)
   Genes: (S_ischiensis_contig32_10150_1) or (S_ischiensis_contig32_10149_1)

717. thiol S-methyltransferase (RXN-13725)
   S-adenosyl-L-methionine + thiobenzoate → (S)-methyl thiobenzoate + S-adenosyl-L-homocysteine + H+  (cytosol)
   Genes: S_ischiensis_contig10_1496_1

718. thiol S-methyltransferase (RXN-13726)
   S-adenosyl-L-methionine + thiophenol → thioanisole + S-adenosyl-L-homocysteine  (cytosol)
   Genes: S_ischiensis_contig10_1496_1

719. thiol S-methyltransferase (RXN-13727)
   S-adenosyl-L-methionine + furfuryl thiol → furfuryl methyl sulfide + S-adenosyl-L-homocysteine + H+  (cytosol)
   Genes: S_ischiensis_contig10_1496_1

720. RXN-13944
   a hydroperoxy fatty acid + NADPH + H+ → a hydroxylated fatty acid + H2O + NADP+  (cytosol)
   Genes: S_ischiensis_contig15_3516_1

721. RXN-13961
   a 14α-methylsteroid + 3 dioxygen + 3 a reduced [NADPH-hemoprotein reductase] → a Δ14steroid + formate + 4 H2O + 3 an oxidized [NADPH-hemoprotein reductase] + H+  (cytosol)
   Genes: S_ischiensis_contig49_13970_1

722. ADAR1 (RXN-13992)
   H+ + an adenine in double-stranded RNA + H2O → a hypoxanthine in double-stranded RNA + ammonium  (cytosol)
   Genes: (S_ischiensis_contig36_11065_1) or (S_ischiensis_contig84_20044_1)

723. ADAR1 (RXN-13996)
   H+ + an adenine37 in tRNAala + H2O ⇌ a hypoxanthine37 in tRNAala + ammonium  (cytosol)
   Genes: S_ischiensis_contig36_11065_1

724. ADAR1 (RXN-13997)
   H+ + an adenine34 in tRNA + H2O → a hypoxanthine 34 in tRNAs + ammonium  (cytosol)
   Genes: (S_ischiensis_contig42_12695_1) or (S_ischiensis_contig53_15183_1)

725. nucleoside-triphosphatase (RXN-14024)
   a nucleoside triphosphate + 2 H2O → 2 phosphate + 2 H+ + a nucleoside 5'-monophosphate  (cytosol)
   Genes: (S_ischiensis_contig55_15333_1) or (S_ischiensis_contig2_5868_1) or (S_ischiensis_contig55_15333_1 and S_ischiensis_contig55_15334_1) or (S_ischiensis_contig55_15334_1)

726. aconitate hydratase, putative / citrate hydro-lyase/aconitase, putative (RXN-14047)
   citrate ⇌ D-threo-isocitrate  (cytosol)
   Genes: (S_ischiensis_contig26_7976_1) or (S_ischiensis_contig18_4773_1)

727. RXN-14056
   (R)-methylmalonate-semialdehyde ⇌ (S)-methylmalonate-semialdehyde  (cytosol)

728. 2',3'-Cyclic GMP 3'-nucleotidohydrolase (RXN-14064)
   guanosine 2',3'-cyclic monophosphate + H2O → guanosine 3'-monophosphate + H+  (cytosol)
   Genes: S_ischiensis_contig37_11366_1

729. Guanosine 3'-phosphate phosphohydrolase (RXN-14124)
   guanosine 3'-monophosphate + H2O → guanosine + phosphate  (cytosol)
   Genes: S_ischiensis_contig20_6105_1

730. Glycerophosphodiester phosphodiesterase (Glycerophosphoglycerol) (RXN-14073)
   glycerophosphoglycerol + H2O → glycerol + sn-glycerol 3-phosphate + H+  (cytosol)
   Genes: (S_ischiensis_contig55_15425_1) or (S_ischiensis_contig4_12233_1) or (S_ischiensis_contig21_6244_1) or (S_ischiensis_contig32_10137_1 and S_ischiensis_contig32_10138_1) or (S_ischiensis_contig4_12233_1 and S_ischiensis_contig21_6244_1)

731. 2',3'-Cyclic UMP 3'-nucleotidohydrolase (RXN-14091)
   uridine 2'3'-cyclic monophosphate + H2O → uridine 3'-monophosphate + H+  (cytosol)
   Genes: S_ischiensis_contig37_11366_1

732. Uridine 3'-monophosphate phosphohydrolase (RXN-14115)
   uridine 3'-monophosphate + H2O → uridine + phosphate  (cytosol)
   Genes: S_ischiensis_contig20_6105_1

733. GTP:uridine 5'-phosphotransferase (URKI-RXN)
   GTP + uridine → H+ + UMP + GDP  (cytosol)
   Genes: (S_ischiensis_contig18_4818_1) or (S_ischiensis_contig3_9059_1) or (S_ischiensis_contig9_20574_1 and S_ischiensis_contig9_20752_1 and S_ischiensis_contig9_20573_1) or (S_ischiensis_contig14_3218_1) or (S_ischiensis_contig14_3219_1) or (S_ischiensis_contig14_3216_1)

734. 2',3'-Cyclic CMP 3'-nucleotidohydrolase (RXN-14112)
   cytidine 2',3'-cyclic monophosphate + H2O → cytidine-3'-monophosphate + H+  (cytosol)
   Genes: S_ischiensis_contig37_11366_1

735. Cytidine 3'-phosphate phosphohydrolase (RXN-14090)
   H2O + cytidine-3'-monophosphate → cytidine + phosphate  (cytosol)
   Genes: S_ischiensis_contig20_6105_1

736. GTP:cytidine 5'-phosphotransferase (CYTIDINEKIN-RXN)
   cytidine + GTP → H+ + CMP + GDP  (cytosol)
   Genes: (S_ischiensis_contig18_4818_1) or (S_ischiensis_contig9_20574_1 and S_ischiensis_contig9_20752_1 and S_ischiensis_contig9_20573_1) or (S_ischiensis_contig3_9059_1) or (S_ischiensis_contig14_3218_1) or (S_ischiensis_contig14_3219_1) or (S_ischiensis_contig14_3216_1)

737. 2',3'-Cyclic AMP 3'-nucleotidohydrolase (RXN-14113)
   adenosine 2',3'-cyclic monophosphate + H2O → H+ + adenosine 3'-monophosphate  (cytosol)
   Genes: S_ischiensis_contig37_11366_1

738. 3'-Adenosine monophosphate phosphohydrolase (RXN-14126)
   adenosine 3'-monophosphate + H2O → adenosine + phosphate  (cytosol)
   Genes: S_ischiensis_contig20_6105_1

739. RXN-14117
   phosphoenolpyruvate + GDP + H+ → pyruvate + GTP  (cytosol)
   Genes: (S_ischiensis_contig1_613_1) or (S_ischiensis_contig15_3767_1) or (S_ischiensis_contig38_11517_1) or (S_ischiensis_contig25_7899_1)

740. RXN-14129
   H+ + 5-fluorocytosine + H2O → 5-fluorouracil + ammonium  (cytosol)
   Genes: S_ischiensis_contig54_15193_1

741. Glycerophosphodiester phosphodiesterase (Glycerophosphoserine) (RXN-14136)
   glycerophosphoserine + H2O → H+ + sn-glycerol 3-phosphate + L-serine  (cytosol)
   Genes: (S_ischiensis_contig55_15425_1) or (S_ischiensis_contig4_12233_1) or (S_ischiensis_contig21_6244_1) or (S_ischiensis_contig32_10137_1 and S_ischiensis_contig32_10138_1) or (S_ischiensis_contig4_12233_1 and S_ischiensis_contig21_6244_1)

742. L-serine ammonia-lyase (4.3.1.17-RXN)
   L-serine → pyruvate + ammonium  (cytosol)
   Genes: (S_ischiensis_contig30_9775_1) or (S_ischiensis_contig47_13683_1) or (S_ischiensis_contig12_2558_1) or (S_ischiensis_contig50_14698_1) or (S_ischiensis_contig21_6314_1) or (S_ischiensis_contig21_6315_1 and S_ischiensis_contig21_6314_1)

743. L-Serine hydro-lyase (adding indoleglycerol-phosphate) (TRYPSYN-RXN)
   L-serine + (1S,2R)-1-C-(indol-3-yl)glycerol 3-phosphate → L-tryptophan + H2O + D-glyceraldehyde 3-phosphate  (cytosol)
   Genes: (S_ischiensis_contig3_9100_1) or (S_ischiensis_contig36_11189_1)

744. 2,5-diamino-6-ribosylamino-4(3H)-pyrimidinone 5'-phosphate reductase (nadph) (RXN-14171)
   2,5-diamino-6-(5-phospho-D-ribosylamino)pyrimidin-4(3H)-one + NADPH + H+ → 2,5-diamino-6-(5-phospho-D-ribitylamino)pyrimidin-4(3H)-one + NADP+  (cytosol)
   Genes: S_ischiensis_contig22_6764_1

745. RXN-14176
   (2Z,6Z)-farnesyl diphosphate + 3-methylbut-3-en-1-yl diphosphate → diphosphate + a mono-trans, poly-cis-polyisoprenyl diphosphate  (cytosol)
   Genes: S_ischiensis_contig9_20763_1

746. RXN-14192
   phosphoenolpyruvate + dADP + H+ → pyruvate + dATP  (cytosol)
   Genes: (S_ischiensis_contig1_613_1) or (S_ischiensis_contig15_3767_1) or (S_ischiensis_contig38_11517_1) or (S_ischiensis_contig25_7899_1)

747. 5-Methylcytosine aminohydrolase (RXN-14197)
   5-methylcytosine + H2O + H+ → thymine + ammonium  (cytosol)
   Genes: S_ischiensis_contig54_15193_1

748. RXN-14198
   dCTP + 2 H2O → dCMP + 2 phosphate + 2 H+  (cytosol)
   Genes: (S_ischiensis_contig55_15333_1 and S_ischiensis_contig55_15334_1) or (S_ischiensis_contig55_15333_1) or (S_ischiensis_contig55_15334_1)

749. RXN-14199
   dUTP + 2 H2O → dUMP + 2 phosphate + 2 H+  (cytosol)
   Genes: (S_ischiensis_contig55_15333_1 and S_ischiensis_contig55_15334_1) or (S_ischiensis_contig55_15333_1) or (S_ischiensis_contig55_15334_1)

750. RXN-14200
   dTTP + 2 H2O → 2 H+ + dTMP + 2 phosphate  (cytosol)
   Genes: (S_ischiensis_contig55_15333_1 and S_ischiensis_contig55_15334_1) or (S_ischiensis_contig55_15333_1) or (S_ischiensis_contig55_15334_1)

751. GTP diphosphohydrolase (RXN-14201)
   GTP + 2 H2O → GMP + 2 phosphate + 2 H+  (cytosol)
   Genes: (S_ischiensis_contig55_15333_1 and S_ischiensis_contig55_15334_1) or (S_ischiensis_contig55_15333_1) or (S_ischiensis_contig55_15334_1)

752. RXN-14207
   phosphoenolpyruvate + dGDP + H+ → pyruvate + dGTP  (cytosol)
   Genes: (S_ischiensis_contig1_613_1) or (S_ischiensis_contig15_3767_1) or (S_ischiensis_contig38_11517_1) or (S_ischiensis_contig25_7899_1)

753. dGTPase (DGTPTRIPHYDRO-RXN)
   H2O + dGTP → H+ + triphosphate + 2'-deoxyguanosine  (cytosol)
   Genes: (S_ischiensis_contig42_12835_1) or (S_ischiensis_contig11_2047_1)

754. RXN-14208
   dGTP + 2 H2O → dGMP + 2 phosphate + 2 H+  (cytosol)
   Genes: (S_ischiensis_contig55_15333_1 and S_ischiensis_contig55_15334_1) or (S_ischiensis_contig55_15333_1) or (S_ischiensis_contig55_15334_1)

755. 5'-nucleotidase (RXN-14227)
   β-nicotinate D-ribonucleotide + H2O → β-D-ribosylnicotinate + phosphate  (cytosol)
   Genes: (S_ischiensis_contig69_17860_1) or (S_ischiensis_contig33_10477_1) or (S_ischiensis_contig102_1745_1) or (S_ischiensis_contig6_16291_1) or (S_ischiensis_contig52_14976_1) or (S_ischiensis_contig24_7535_1) or (S_ischiensis_contig65_17343_1) or (S_ischiensis_contig26_8013_1)

756. RXN-14247
   (4R,7S)-7-isopropyl-4-methyloxepan-2-one + H2O → (3R,6S)-6-hydroxy-3,7-dimethyloctanoate + H+  (cytosol)
   Genes: S_ischiensis_contig39_11778_1

757. 5-amino-4-imidazolecarboxamide phosphoribosyltransferase (RXN-14270)
   5-amino-4-imidazolecarboxyamide + 5-phospho-α-D-ribose 1-diphosphate → 5-amino-1-(5-phospho-D-ribosyl)imidazole-4-carboxamide + diphosphate  (cytosol)
   Genes: (S_ischiensis_contig68_17775_1) or (S_ischiensis_contig3_9228_1)

758. RXN-14283
   maltoheptaose + H2O → maltohexaose + D-glucopyranose  (cytosol)
   Genes: (S_ischiensis_contig44_13042_1) or (S_ischiensis_contig47_13608_1)

759. Maltodextrin glucosidase (maltohexaose) (RXN-14282)
   H2O + maltohexaose → maltopentaose + D-glucopyranose  (cytosol)
   Genes: (S_ischiensis_contig44_13042_1) or (S_ischiensis_contig47_13608_1)

760. RXN-14341
   a peptide with an internal Lys-Lys bond + H2O → a peptide with L-lysine-L-lysine at the C-terminal + a peptide  (cytosol)
   Genes: (S_ischiensis_contig49_13930_1 and S_ischiensis_contig49_13929_1) or (S_ischiensis_contig56_15599_1)

761. RXN-14342
   a peptide with an internal L-Lys-L-Arg motif + H2O → a peptide with lysine-arginine at the C-terminal + a peptide  (cytosol)
   Genes: (S_ischiensis_contig49_13930_1 and S_ischiensis_contig49_13929_1) or (S_ischiensis_contig56_15599_1)

762. rxn02265 (RXN-14396)
   preuroporphyrinogen → uroporphyrinogen-I + H2O  (cytosol)

763. Uroporphyrinogen I carboxy-lyase (RXN-10642)
   uroporphyrinogen-I + 4 H+ → coproporphyrinogen I + 4 CO2  (cytosol)
   Genes: (S_ischiensis_contig85_20169_1) or (S_ischiensis_contig54_15222_1) or (S_ischiensis_contig54_15216_1) or (S_ischiensis_contig7_18147_1)

764. RXN-14455
   Cu+ [cytosol] + ATP [cytosol] + H2O [cytosol] → Cu+ [extracellular] + ADP [cytosol] + phosphate [cytosol] + H+ [cytosol]
   Genes: (S_ischiensis_contig4_12000_1) or (S_ischiensis_contig46_13380_1) or (S_ischiensis_contig33_10259_1) or (S_ischiensis_contig4_11843_1) or (S_ischiensis_contig4_12000_1 and S_ischiensis_contig46_13380_1) or (S_ischiensis_contig5_14457_1) or (S_ischiensis_contig12_2640_1)

765. RXN-14503
   aldehydo-D-xylose ⇌ D-xylopyranose  (cytosol)

766. D-xylose:NADP+ 1-oxidoreductase (D-XYLOSE-1-DEHYDROGENASE-NADP+-RXN)
   D-xylopyranose + NADP+ ⇌ D-xylono-1,5-lactone + NADPH + H+  (cytosol)
   Genes: (S_ischiensis_contig25_7680_1) or (S_ischiensis_contig8_19804_1) or (S_ischiensis_contig10_1436_1)

767. RXN-22817
   D-Xylf ⇌ D-xylopyranose  (cytosol)

768. RXN-14549
   S-adenosyl-L-methionine + adenine2142 in 25S rRNA → N1-methyladenine2142 in 25S rRNA + S-adenosyl-L-homocysteine + H+  (cytosol)
   Genes: S_ischiensis_contig38_11633_1

769. RXN-14550
   S-adenosyl-L-methionine + adenine645 in 25S rRNA → N1-methyladenine645 in 25S rRNA + S-adenosyl-L-homocysteine + H+  (cytosol)
   Genes: S_ischiensis_contig22_6602_1

770. RXN-14727
   propionamide + H2O → propanoate + ammonium  (cytosol)
   Genes: S_ischiensis_contig23_6905_1

771. Acetamide amidohydrolase (RXN-14728)
   H2O + acetamide → acetate + ammonium  (cytosol)
   Genes: S_ischiensis_contig23_6905_1

772. RXN-14744
   testosterone + 3 a reduced [NADPH-hemoprotein reductase] + 3 dioxygen → 17β-estradiol + 3 an oxidized [NADPH-hemoprotein reductase] + 4 H2O + formate + H+  (cytosol)
   Genes: S_ischiensis_contig13_3051_1

773. RXN-14746
   androstenedione + 3 a reduced [NADPH-hemoprotein reductase] + 3 dioxygen → estrone + 3 an oxidized [NADPH-hemoprotein reductase] + 4 H2O + formate + H+  (cytosol)
   Genes: S_ischiensis_contig13_3051_1

774. RXN-14810
   D-tagatofuranose ⇌ keto-D-tagatose  (cytosol)

775. RXN-22723
   β-D-tagatopyranose ⇌ keto-D-tagatose  (cytosol)

776. RXN-14904
   α-D-ribofuranose ⇌ β-D-ribofuranose  (cytosol)

777. ribose pyranase (RXN0-5305)
   β-D-ribofuranose ⇌ aldehydo-D-ribose  (cytosol)

778. RXN-14883
   aldehydo-D-ribose ⇌ D-ribopyranose  (cytosol)

779. RXN-14906
   ATP + a [protein]-L-threonine → ADP + a [protein] L-threonine phosphate + H+  (cytosol)
   Genes: (S_ischiensis_contig33_10429_1) or (S_ischiensis_contig66_17441_1) or (S_ischiensis_contig2_5531_1) or (S_ischiensis_contig40_12311_1) or (S_ischiensis_contig3_9466_1) or (S_ischiensis_contig58_15911_1 and S_ischiensis_contig52_15027_1 and S_ischiensis_contig27_8399_1 and S_ischiensis_contig39_11807_1 and S_ischiensis_contig99_21168_1 and S_ischiensis_contig50_14619_1 and S_ischiensis_contig38_11439_1 and S_ischiensis_contig34_10676_1) or (S_ischiensis_contig92_20952_1) or (S_ischiensis_contig77_19012_1) or (S_ischiensis_contig3_9000_1) or (S_ischiensis_contig24_7462_1) or (S_ischiensis_contig24_7576_1) or (S_ischiensis_contig78_19123_1) or (S_ischiensis_contig96_21100_1) or (S_ischiensis_contig3_8921_1) or (S_ischiensis_contig3_8922_1) or (S_ischiensis_contig1_815_1) or (S_ischiensis_contig43_13001_1) or (S_ischiensis_contig7_18386_1) or (S_ischiensis_contig39_11798_1) or (S_ischiensis_contig2_5857_1) or (S_ischiensis_contig90_20850_1) or (S_ischiensis_contig35_10957_1) or (S_ischiensis_contig44_13140_1) or (S_ischiensis_contig21_6286_1) or (S_ischiensis_contig7_18384_1)

780. glycerol-1-phosphate phosphohydrolase (RXN-14964)
   sn-glycerol 1-phosphate + H2O → glycerol + phosphate  (cytosol)
   Genes: S_ischiensis_contig12_2615_1